A KEGG organism pathway
Organism: Chryseobacterium lactis (Prokaryotes > Bacteria > Bacteroidota > Chryseobacterium)
Derived from the reference map by orthology, which does not show that the pathway is active here.

[Genes]
  EG342_13870: beta-N-acetylhexosaminidase [K12373; EC 3.2.1.52]
  EG342_13940: glycoside hydrolase family 2 protein [K01192; EC 3.2.1.25]
  EG342_00365: alpha-L-fucosidase [K01206; EC 3.2.1.51]
  EG342_00370: alpha-L-fucosidase [K01206; EC 3.2.1.51]
  EG342_15065: alpha-L-fucosidase [K01206; EC 3.2.1.51]
  EG342_16155: alpha-L-fucosidase [K01206; EC 3.2.1.51]
  EG342_22270: alpha-L-fucosidase [K01206; EC 3.2.1.51]
  EG342_13925: twin-arginine translocation signal domain-containing protein [K01444; EC 3.5.1.26]
  EG342_16400: glucosylceramidase [K01201; EC 3.2.1.45]
  EG342_16415: glycosyl hydrolase [K01201; EC 3.2.1.45]

Name of this pathway: Other glycan degradation - Chryseobacterium lactis
KEGG pathway clac00511
Class: Metabolism > Glycan biosynthesis and metabolism
